Protein translocation > mitochondrion > outer mitochondrion membrane TOM translocation system > component Tom5
Digitaria exilis, MapMan bin assignment (PLAZA 5.0)

Identifier: 23.2.1.1
Parent bin: Protein translocation > mitochondrion > outer mitochondrion membrane TOM translocation system

Genes assigned to this bin (3):
- Dexi9A01G0016640
- Dexi9B01G0011600
- Dexi9B01G0011680
